Organism: Achromobacter pestifer. Proteins placed by automatic annotation (unreviewed entries).

Other members. Genes: efp (LMG3431_01739, A0A6S6YTY6), efp (FOC84_23665, A0A7D4INZ4)

Pathway: polypeptide chain elongation (protein biosynthesis) in Achromobacter pestifer.
